Organism: Helianthus annuus
Source: MapMan bin assignment (PLAZA 5.0)

Component RpoA (13):
HanXRQCPg0580161, HanXRQChr10g0303891, HanXRQChr12g0369841, HanXRQChr10g0318081, HanXRQChr00c0394g0574561, HanXRQChr11g0326941, HanXRQChr10g0284361, HanXRQChr05g0152581, HanXRQChr11g0345261, HanXRQChr00c0593g0576341, HanXRQChr00c0392g0574491, HanXRQChr04g0127511, HanXRQChr01g0020241

Component RpoB (2):
HanXRQChr11g0326601, HanXRQCPg0579801

Component RpoC1 (4):
HanXRQChr07g0188331 HanXRQChr11g0326611 HanXRQCPg0579801 HanXRQChr08g0210181

Component RpoC2 (5):
HanXRQChr00c0601g0576531, HanXRQChr08g0210181, HanXRQChr11g0326611, HanXRQChr14g0436631, HanXRQCPg0579801

MapMan bin: RNA biosynthesis > organelle machinery > RNA polymerase activities > plastid-encoded RNA polymerase (PEP) complex > core components
Identifier: 15.6.1.2.1
Parent bin: RNA biosynthesis > organelle machinery > RNA polymerase activities > plastid-encoded RNA polymerase (PEP) complex
Child terms with annotated genes: RNA biosynthesis > organelle machinery > RNA polymerase activities > plastid-encoded RNA polymerase (PEP) complex > core components > core component RpoA (13); RNA biosynthesis > organelle machinery > RNA polymerase activities > plastid-encoded RNA polymerase (PEP) complex > core components > core component RpoB (2); RNA biosynthesis > organelle machinery > RNA polymerase activities > plastid-encoded RNA polymerase (PEP) complex > core components > core component RpoC1 (4); RNA biosynthesis > organelle machinery > RNA polymerase activities > plastid-encoded RNA polymerase (PEP) complex > core components > core component RpoC2 (5)
